Pentose phosphate pathway in Candidatus Phycosocius bacilliformis

Class: Carbohydrate degradation. Proteins placed by automatic annotation (unreviewed entries).

Sub-pathway: D-ribose 5-phosphate from D-ribulose 5-phosphate (non-oxidative stage)
Step 1 of 1: ribose-5-phosphate isomerase (EC 5.3.1.6). Genes: rpiA (PbB2_02073, A0A2P2EBG0)
  aldehydo-D-ribose 5-phosphate = D-ribulose 5-phosphate [RHEA:14657]

Sub-pathway: D-glyceraldehyde 3-phosphate and beta-D-fructose 6-phosphate from D-ribose 5-phosphate and D-xylulose 5-phosphate (non-oxidative stage)
Step 2 of 3: transaldolase (EC 2.2.1.2). Genes: tal (PbB2_00330, A0A2P2E6I2)
  D-sedoheptulose 7-phosphate + D-glyceraldehyde 3-phosphate = D-erythrose 4-phosphate + beta-D-fructose 6-phosphate [RHEA:17053]

Sub-pathway: D-ribulose 5-phosphate from D-glucose 6-phosphate (oxidative stage)
Step 1 of 3: glucose-6-phosphate dehydrogenase (NADP(+)) (EC 1.1.1.49); glucose-6-phosphate dehydrogenase [NAD(P)(+)] (EC 1.1.1.363). Genes: zwf (PbB2_02705, A0A2P2ED69)
  D-glucose 6-phosphate + NADP(+) = 6-phospho-D-glucono-1,5-lactone + NADPH + H(+) [RHEA:15841]
Step 2 of 3: 6-phosphogluconolactonase (EC 3.1.1.31). Genes: pgl (PbB2_02704, A0A2P2ED65)
  6-phospho-D-glucono-1,5-lactone + H2O = 6-phospho-D-gluconate + H(+) [RHEA:12556]
